Pathway: Tryptophan metabolism - Rickettsia bellii RML369-C
KEGG pathway rbe00380
Organism: Rickettsia bellii RML369-C (Prokaryotes > Bacteria > Alphaproteobacteria > Rickettsia)
The steps and any description are KEGG's general ones. This genome's genes are matched to them by orthology.
Class: Metabolism > Amino acid metabolism

Reactions
  2-Oxoadipate => Glutaryl-CoA. 2-Oxoadipate + CoA + NAD+ <=> Glutaryl-CoA + CO2 + NADH + H+ (R01933, EC 1.2.1.-). Catalysed by dihydrolipoyl dehydrogenase: lpdA1 (RBE_0091), lpdA2 (RBE_0578); 2-oxoglutarate dehydrogenase E2 component (dihydrolipoamide succinyltransferase): sucB (RBE_1098).
  Acetoacetyl-CoA => Acetyl-CoA. 2 Acetyl-CoA <=> CoA + Acetoacetyl-CoA (R00238, EC 2.3.1.9). Catalysed by acetyl-CoA C-acetyltransferase: paaJ (RBE_0139).
